Arginine and proline metabolism - Sphingobium chlorophenolicum
KEGG pathway sch00330
Organism: Sphingobium chlorophenolicum (Prokaryotes > Bacteria > Alphaproteobacteria > Sphingobium)
Projected from a reference pathway through KEGG orthologs, so not all of it need apply to this organism.
Class: Metabolism > Amino acid metabolism

Proline biosynthesis, glutamate => proline (module M00015, complete in this genome):
1) L-Glutamate => L-Glutamyl 5-phosphate. ATP + L-Glutamate <=> ADP + L-Glutamyl 5-phosphate (R00239, EC 2.7.2.11). Catalysed by glutamate 5-kinase: Sphch_2996.
2) L-Glutamyl 5-phosphate => L-Glutamate 5-semialdehyde. L-Glutamate 5-semialdehyde + Orthophosphate + NADP+ <=> L-Glutamyl 5-phosphate + NADPH + H+ (R03313, EC 1.2.1.41). Catalysed by glutamate-5-semialdehyde dehydrogenase: Sphch_2012.
3) L-Glutamate 5-semialdehyde <=> (S)-1-Pyrroline-5-carboxylate. L-Glutamate 5-semialdehyde <=> (S)-1-Pyrroline-5-carboxylate + H2O (R03314). Non-enzymatic.
4) (S)-1-Pyrroline-5-carboxylate <=> L-Proline. L-Proline + NADP+ <=> (S)-1-Pyrroline-5-carboxylate + NADPH + H+ (R01251, EC 1.5.1.2). Catalysed by pyrroline-5-carboxylate reductase: Sphch_1374.

Proline degradation, proline => glutamate (module M00970, complete in this genome):
1) L-Proline => (S)-1-Pyrroline-5-carboxylate. L-Proline + Quinone <=> (S)-1-Pyrroline-5-carboxylate + Hydroquinone (R01253, EC 1.5.5.2). Catalysed by RHH-type transcriptional regulator, proline utilization regulon repressor / proline dehydrogenase / delta 1-pyrroline-5-carboxylate dehydrogenase: Sphch_3483.
2) (S)-1-Pyrroline-5-carboxylate <=> L-Glutamate 5-semialdehyde. L-Glutamate 5-semialdehyde <=> (S)-1-Pyrroline-5-carboxylate + H2O (R03314). Non-enzymatic.
3) L-Glutamate 5-semialdehyde => L-Glutamate. L-Glutamate 5-semialdehyde + NADP+ + H2O <=> L-Glutamate + NADPH + H+ (R13148, EC 1.2.1.88). Catalysed by RHH-type transcriptional regulator, proline utilization regulon repressor / proline dehydrogenase / delta 1-pyrroline-5-carboxylate dehydrogenase: Sphch_3483.

GABA biosynthesis, prokaryotes, putrescine => GABA (module M00136, partly present):
1) Putrescine => gamma-L-Glutamylputrescine. Reaction R07414. No gene is listed for this step.
2) gamma-L-Glutamylputrescine => gamma-Glutamyl-gamma-aminobutyraldehyde. gamma-L-Glutamylputrescine + H2O + Oxygen <=> gamma-Glutamyl-gamma-aminobutyraldehyde + Ammonia + Hydrogen peroxide (R07415, EC 1.4.3.-). Catalysed by gamma-glutamylputrescine oxidase: Sphch_0436.
3) gamma-Glutamyl-gamma-aminobutyraldehyde => 4-(L-gamma-Glutamylamino)butanoate. gamma-Glutamyl-gamma-aminobutyraldehyde + NAD+ + H2O <=> 4-(L-gamma-Glutamylamino)butanoate + NADH + H+ (R07417, EC 1.2.1.99). Catalysed by 4-(gamma-glutamylamino)butanal dehydrogenase: Sphch_1855. Alternatively: gamma-Glutamyl-gamma-aminobutyraldehyde + NADP+ + H2O <=> 4-(L-gamma-Glutamylamino)butanoate + NADPH + H+ (R07418, EC 1.2.1.99). Catalysed by 4-(gamma-glutamylamino)butanal dehydrogenase: Sphch_1855.
4) 4-(L-gamma-Glutamylamino)butanoate => 4-Aminobutanoate. Reaction R07419. No gene is listed for this step.

Arginine succinyltransferase pathway, arginine => glutamate (module M00879, partly present):
1) L-Arginine => N2-Succinyl-L-arginine. Succinyl-CoA + L-Arginine <=> CoA + N2-Succinyl-L-arginine (R00832, EC 2.3.1.109). Catalysed by arginine N-succinyltransferase: Sphch_0814.
2) N2-Succinyl-L-arginine => N2-Succinyl-L-ornithine. N2-Succinyl-L-arginine + 2 H2O <=> N2-Succinyl-L-ornithine + CO2 + 2 Ammonia (R04189, EC 3.5.3.23). Catalysed by succinylarginine dihydrolase: Sphch_0815.
3) N2-Succinyl-L-ornithine => N-Succinyl-L-glutamate 5-semialdehyde. Reaction R04217. No gene is listed for this step.
4) N-Succinyl-L-glutamate 5-semialdehyde => N-Succinyl-L-glutamate. N-Succinyl-L-glutamate 5-semialdehyde + NAD+ + H2O <=> N-Succinyl-L-glutamate + NADH + H+ (R05049, EC 1.2.1.71). Catalysed by succinylglutamic semialdehyde dehydrogenase: Sphch_0280.
5) N-Succinyl-L-glutamate => L-Glutamate. Reaction R00411. No gene is listed for this step.

GABA biosynthesis, eukaryotes, putrescine => GABA (module M00135, partly present):
1) Putrescine => N-Acetylputrescine. Reaction R01156. No gene is listed for this step.
2) N-Acetylputrescine => N4-Acetylaminobutanal. N-Acetylputrescine + H2O + Oxygen <=> N4-Acetylaminobutanal + Ammonia + Hydrogen peroxide (R04025, EC 1.4.3.4). Catalysed by monoamine oxidase: Sphch_3959, Sphch_3967.
3) N4-Acetylaminobutanal => 4-Acetamidobutanoate. N4-Acetylaminobutanal + NAD+ + H2O <=> 4-Acetamidobutanoate + NADH + H+ (R05050, EC 1.2.1.3). Catalysed by aldehyde dehydrogenase (NAD+): Sphch_0462, Sphch_0986, Sphch_3249, Sphch_3619.
4) 4-Acetamidobutanoate => 4-Aminobutanoate. Reaction R01987. No gene is listed for this step.

Further reactions:
  (S)-1-Pyrroline-5-carboxylate <=> L-Proline. L-Proline + NAD+ <=> (S)-1-Pyrroline-5-carboxylate + NADH + H+ (R01248, EC 1.5.1.2). Catalysed by pyrroline-5-carboxylate reductase: Sphch_1374.
  L-Ornithine => Putrescine. L-Ornithine <=> Putrescine + CO2 (R00670, EC 4.1.1.17). Catalysed by ornithine decarboxylase: Sphch_0782.
  Agmatine => N-Carbamoylputrescine. Agmatine + H2O <=> N-Carbamoylputrescine + Ammonia (R01416, EC 3.5.3.12). Catalysed by agmatine deiminase: Sphch_0620.
  N-Carbamoylputrescine => Putrescine. N-Carbamoylputrescine + H2O <=> Putrescine + CO2 + Ammonia (R01152, EC 3.5.1.53). Catalysed by N-carbamoylputrescine amidase: Sphch_0619.
  4-Aminobutyraldehyde => 4-Aminobutanoate. 4-Aminobutyraldehyde + NADP+ + H2O <=> 4-Aminobutanoate + NADPH + H+ (R01986, EC 1.2.1.3). Catalysed by aldehyde dehydrogenase (NAD+): Sphch_0462, Sphch_0986, Sphch_3249, Sphch_3619.
  4-Aminobutyraldehyde => 4-Aminobutanoate. 4-Aminobutyraldehyde + NAD+ + H2O <=> 4-Aminobutanoate + NADH + H+ (R02549, EC 1.2.1.3). Catalysed by aldehyde dehydrogenase (NAD+): Sphch_0462, Sphch_0986, Sphch_3249, Sphch_3619.
  Agmatine => N1-[(S)-3-amino-3-carboxypropyl]agmatine. N1-[(S)-3-amino-3-carboxypropyl]agmatine + NADP+ + H2O <=> Agmatine + L-Aspartate 4-semialdehyde + NADPH + H+ (R13291, EC 1.5.1.55). Catalysed by carboxyaminopropylagmatine dehydrogenase: Sphch_0780.
  N1-[(S)-3-amino-3-carboxypropyl]agmatine => N1-(3-Aminopropyl)agmatine. N1-[(S)-3-amino-3-carboxypropyl]agmatine <=> N1-(3-Aminopropyl)agmatine + CO2 (R13284, EC 4.1.1.127). Catalysed by carboxyaminopropylagmatine decarboxylase: Sphch_0781.
  L-Glutamate 5-semialdehyde => L-Glutamate. L-Glutamate 5-semialdehyde + NAD+ + H2O <=> L-Glutamate + NADH + H+ (R00245, EC 1.2.1.88). Catalysed by RHH-type transcriptional regulator, proline utilization regulon repressor / proline dehydrogenase / delta 1-pyrroline-5-carboxylate dehydrogenase: Sphch_3483.
  (S)-1-Pyrroline-5-carboxylate => L-Glutamate. (S)-1-Pyrroline-5-carboxylate + NAD+ + 2 H2O <=> L-Glutamate + NADH + H+ (R00707, EC 1.2.1.88). Catalysed by RHH-type transcriptional regulator, proline utilization regulon repressor / proline dehydrogenase / delta 1-pyrroline-5-carboxylate dehydrogenase: Sphch_3483.
  L-Proline => Hydroxyproline. L-Proline + 2-Oxoglutarate + Oxygen <=> Hydroxyproline + Succinate + CO2 (R01252, EC 1.14.11.2). Catalysed by prolyl 4-hydroxylase: Sphch_0026.
  L-1-Pyrroline-3-hydroxy-5-carboxylate => Hydroxyproline. Hydroxyproline + NAD+ <=> L-1-Pyrroline-3-hydroxy-5-carboxylate + NADH + H+ (R03291, EC 1.5.1.2). Catalysed by pyrroline-5-carboxylate reductase: Sphch_1374.
  L-1-Pyrroline-3-hydroxy-5-carboxylate => Hydroxyproline. Hydroxyproline + NADP+ <=> L-1-Pyrroline-3-hydroxy-5-carboxylate + NADPH + H+ (R03293, EC 1.5.1.2). Catalysed by pyrroline-5-carboxylate reductase: Sphch_1374.
  L-4-Hydroxyglutamate semialdehyde => L-erythro-4-Hydroxyglutamate. L-erythro-4-Hydroxyglutamate + NADH + H+ <=> L-4-Hydroxyglutamate semialdehyde + NAD+ + H2O (R05051, EC 1.2.1.88). Catalysed by RHH-type transcriptional regulator, proline utilization regulon repressor / proline dehydrogenase / delta 1-pyrroline-5-carboxylate dehydrogenase: Sphch_3483.
  L-erythro-4-Hydroxyglutamate => (4R)-4-Hydroxy-2-oxoglutarate. L-erythro-4-Hydroxyglutamate + 2-Oxoglutarate <=> (4R)-4-Hydroxy-2-oxoglutarate + L-Glutamate (R05052, EC 2.6.1.1). Catalysed by aspartate aminotransferase: Sphch_1556.
  L-erythro-4-Hydroxyglutamate => (4R)-4-Hydroxy-2-oxoglutarate. D-Aspartate + (4R)-4-Hydroxy-2-oxoglutarate <=> Oxaloacetate + L-erythro-4-Hydroxyglutamate (R05053, EC 2.6.1.21). Catalysed by D-alanine transaminase: Sphch_1918.
  L-1-Pyrroline-3-hydroxy-5-carboxylate => L-erythro-4-Hydroxyglutamate. L-1-Pyrroline-3-hydroxy-5-carboxylate + NAD+ + 2 H2O <=> L-erythro-4-Hydroxyglutamate + NADH + H+ (R04444, EC 1.2.1.88). Catalysed by RHH-type transcriptional regulator, proline utilization regulon repressor / proline dehydrogenase / delta 1-pyrroline-5-carboxylate dehydrogenase: Sphch_3483.
  L-1-Pyrroline-3-hydroxy-5-carboxylate => L-erythro-4-Hydroxyglutamate. L-1-Pyrroline-3-hydroxy-5-carboxylate + NADP+ + 2 H2O <=> L-erythro-4-Hydroxyglutamate + NADPH + H+ (R04445, EC 1.2.1.88). Catalysed by RHH-type transcriptional regulator, proline utilization regulon repressor / proline dehydrogenase / delta 1-pyrroline-5-carboxylate dehydrogenase: Sphch_3483.
  Peptide => L-Proline. Peptide + H2O <=> L-Proline + Peptide (R00135, EC 3.4.11.5). Catalysed by proline iminopeptidase: Sphch_1756.

Modules complete in this genome:
  Proline biosynthesis, glutamate => proline (M00015)
  Proline degradation, proline => glutamate (M00970)
